Organism: Tritonibacter litoralis. Proteins placed by automatic annotation (unreviewed entries).

Sub-pathway: betaine aldehyde from choline (cytochrome c reductase route)
Step 1 of 1: choline dehydrogenase (EC 1.1.99.1). Genes: betA (GFB49_04380, A0A843YDE9)
  choline + A = betaine aldehyde + AH2 [RHEA:17433]

Sub-pathway: betaine from betaine aldehyde
Step 1 of 1: betaine-aldehyde dehydrogenase (EC 1.2.1.8). Genes: betB (GFB49_04390, A0A843YFU7)
  betaine aldehyde + NAD(+) + H2O = glycine betaine + NADH + 2 H(+) [RHEA:15305]

Not placed at a step:
Other members. Genes: betI (GFB49_04405, A0A843Y8Y4)

Pathway: betaine biosynthesis via choline pathway (amine and polyamine biosynthesis) in Tritonibacter litoralis.
